One subsystem of EMBL GEMs Desulfovibrio magneticus RS 1, a genome-scale metabolic model of Desulfovibrio magneticus RS 1: 6 reactions and 1 gene.
The model file names no subsystems; reactions are grouped by the subsystem or pathway that their identifiers have in BiGG, VMH, KEGG or MetaCyc, so a group may be only a fragment of its pathway.

1. 3  nucleotidase  3  AMP, EC 3.1.3.6
   H2O + 3'-AMP → Adenosine + Phosphate  (cytosol)
   Genes: WP_015862979.1

2. 3  nucleotidase  3  UMP, EC 3.1.3.6
   H2O + 3'-UMP → Phosphate + Uridine  (cytosol)
   Genes: WP_015862979.1

3. 3  nucleotidase  3  cMP, EC 3.1.3.6
   H2O + 3'-cmp → Cytidine + Phosphate  (cytosol)
   Genes: WP_015862979.1

4. 3  nucleotidase  guanosine 3  phosphate, EC 3.1.3.6
   H2O + 3'-GMP → Guanosine + Phosphate  (cytosol)
   Genes: WP_015862979.1

5. Deoxycytidine kinase, EC 2.7.1.145, 2.7.1.213, 2.7.1.74
   ATP + Deoxycytidine → ADP + DCMP + H+  (cytosol)

6. Uricase, EC 1.7.3.3
   2 H2O + O2 + Urate → Allantoin + CO2 + Hydrogen peroxide  (cytosol)

Subsystem: Nucleotides and nucleic acids